# Coenzyme metabolism > molybdenum cofactor biosynthesis

Organism: Salvia bowleyana
Source: MapMan bin assignment (PLAZA 5.0)

Coenzyme metabolism > molybdenum cofactor biosynthesis > precursor Z biosynthesis (2):
- SalBow3G0783
- SalBow5G5675

Coenzyme metabolism > molybdenum cofactor biosynthesis > molybdopterin biosynthesis (3):
SalBow3G0070, SalBow3G0539, SalBow7G0612

Coenzyme metabolism > molybdenum cofactor biosynthesis > molybdenum ion insertion (1):
SalBow3G4459

Coenzyme metabolism > molybdenum cofactor biosynthesis > modification (4):
SalBow1G2829, SalBow2G0599, SalBow8G2468, SalBow8G5394

Identifier: 7.1
Parent bin: Coenzyme metabolism
Child terms with annotated genes: Coenzyme metabolism > molybdenum cofactor biosynthesis > precursor Z biosynthesis (2); Coenzyme metabolism > molybdenum cofactor biosynthesis > molybdopterin biosynthesis (3); Coenzyme metabolism > molybdenum cofactor biosynthesis > molybdenum ion insertion (1); Coenzyme metabolism > molybdenum cofactor biosynthesis > modification (4)
